Organism: Achromobacter dolens. Proteins placed by automatic annotation (unreviewed entries).

Sub-pathway: AMP from IMP
Step 1 of 2: adenylosuccinate synthase (EC 6.3.4.4). Genes: purA (LMG26841_03460, A0A6S7DX24)
  IMP + L-aspartate + GTP = N(6)-(1,2-dicarboxyethyl)-AMP + GDP + phosphate + 2 H(+) [RHEA:15753]
Step 2 of 2: adenylosuccinate lyase (EC 4.3.2.2). Genes: purB_2 (LMG26841_05403, A0A6S7EMH5)
  N(6)-(1,2-dicarboxyethyl)-AMP = fumarate + AMP [RHEA:16853]
  (2S)-2-[5-amino-1-(5-phospho-beta-D-ribosyl)imidazole-4-carboxamido]succinate = 5-amino-1-(5-phospho-beta-D-ribosyl)imidazole-4-carboxamide + fumarate [RHEA:23920]

Not placed at a step:
Other members. Genes: purB_1 (LMG26841_01717, A0A6S7CFT3)

Pathway: AMP biosynthesis via de novo pathway (purine metabolism) in Achromobacter dolens.
